Organism: Gossypium hirsutum
Source: MapMan bin assignment (PLAZA 5.0)

Genes assigned to this bin (30):
Gohir.A01G209100 Gohir.A01G209200 Gohir.A02G150100 Gohir.A03G107800 Gohir.A03G181100 Gohir.A04G066114 Gohir.A05G211500 Gohir.A06G025000 Gohir.A07G107300 Gohir.A09G093200 Gohir.A11G212500 Gohir.A12G018600 Gohir.A12G078300 Gohir.A12G158300 Gohir.A13G047800 Gohir.D01G198200 Gohir.D01G198300 Gohir.D02G090700 Gohir.D02G132800 Gohir.D02G203180 Gohir.D03G030200 Gohir.D05G214800 Gohir.D06G022100 Gohir.D07G111300 Gohir.D09G093000
Gohir.D11G210700 Gohir.D12G019100 Gohir.D12G076500 Gohir.D12G161400 Gohir.D13G046100

MapMan bin: Phytohormone action > signalling peptides > NCRP (non-cysteine-rich-peptide) category > phytosulfokine activity > pythosulfokine precursor polypeptide (PSK)
Identifier: 11.10.1.2.1
Parent bin: Phytohormone action > signalling peptides > NCRP (non-cysteine-rich-peptide) category > phytosulfokine activity
